# C5-Branched dibasic acid metabolism - Paracoccus denitrificans
KEGG pathway pde00660
Organism: Paracoccus denitrificans (Prokaryotes > Bacteria > Alphaproteobacteria > Paracoccus)
Genes are placed on KEGG's reference pathway by orthology. The organism may not use every step.
Class: Metabolism > Carbohydrate metabolism

Isoleucine biosynthesis, pyruvate => 2-oxobutanoate (module M00535, partly present):
(1) Pyruvate => (R)-2-Methylmalate. Reaction R07399. No gene is listed for this step.
(2) (R)-2-Methylmalate <=> 2-Methylmaleate. (R)-2-Methylmalate <=> 2-Methylmaleate + H2O (R03896, EC 4.2.1.35). Catalysed by 3-isopropylmalate/(R)-2-methylmalate dehydratase large subunit: Pden_2520; 3-isopropylmalate/(R)-2-methylmalate dehydratase small subunit: Pden_2522.
(3) 2-Methylmaleate <=> D-erythro-3-Methylmalate. 2-Methylmaleate + H2O <=> D-erythro-3-Methylmalate (R03898, EC 4.2.1.35). Catalysed by 3-isopropylmalate/(R)-2-methylmalate dehydratase large subunit: Pden_2520; 3-isopropylmalate/(R)-2-methylmalate dehydratase small subunit: Pden_2522.
(4) D-erythro-3-Methylmalate <=> 2-Oxobutanoate. 2-Oxobutanoate + CO2 + NADH + H+ <=> D-erythro-3-Methylmalate + NAD+ (R00994, EC 1.1.1.85). Catalysed by 3-isopropylmalate dehydrogenase: Pden_0440.

Further reactions:
Pyruvate => (S)-2-Acetolactate. (S)-2-Acetolactate + CO2 <=> 2 Pyruvate (R00226, EC 2.2.1.6). Catalysed by acetolactate synthase I/II/III large subunit: Pden_3275, Pden_0633, Pden_4942, Pden_4594, Pden_2169, Pden_1092; acetolactate synthase I/III small subunit: Pden_2170.
Propanoyl-CoA + Glyoxylate <=> L-erythro-3-Methylmalyl-CoA (R00934, EC 4.1.3.24). Catalysed by malyl-CoA/(S)-citramalyl-CoA lyase: Pden_0799.
L-erythro-3-Methylmalyl-CoA <=> 2-Methylfumaryl-CoA. L-erythro-3-Methylmalyl-CoA <=> 2-Methylfumaryl-CoA + H2O (R05076, EC 4.2.1.148). Catalysed by 2-methylfumaryl-CoA hydratase: Pden_0566.
Itaconate <=> Itaconyl-CoA. ATP + Itaconate + CoA <=> ADP + Orthophosphate + Itaconyl-CoA (R02404, EC 6.2.1.5). Catalysed by succinyl-CoA synthetase alpha subunit: Pden_0558; succinyl-CoA synthetase beta subunit: Pden_0559.
Itaconyl-CoA <=> Itaconate. Succinyl-CoA + Itaconate <=> Succinate + Itaconyl-CoA (R02407, EC 2.8.3.-). Catalysed by itaconate CoA-transferase: Pden_4112.
(3S)-Citramalyl-CoA <=> Pyruvate. (3S)-Citramalyl-CoA <=> Acetyl-CoA + Pyruvate (R00237, EC 4.1.3.25). Catalysed by malyl-CoA/(S)-citramalyl-CoA lyase: Pden_0799.
(S)-2-Methylmalate <=> (3S)-Citramalyl-CoA. Succinyl-CoA + (S)-2-Methylmalate <=> Succinate + (3S)-Citramalyl-CoA (R03154, EC 2.8.3.22). Catalysed by itaconate CoA-transferase: Pden_4112.
